Organism: Quercus lobata
Source: MapMan bin assignment (PLAZA 5.0)

Genes assigned to this bin (2):
- LOC115982646 (peptide chain release factor PrfB2, chloroplastic-like)
- LOC115982771 (peptide chain release factor PrfB2, chloroplastic-like)

MapMan bin: Protein biosynthesis > organelle machinery > translation termination > peptide chain release factor (PrfB)
Identifier: 17.7.5.2
Parent bin: Protein biosynthesis > organelle machinery > translation termination
